Pathway: O-Antigen repeat unit biosynthesis - Hymenobacter psoromatis
KEGG pathway hyp00542
Organism: Hymenobacter psoromatis (Prokaryotes > Bacteria > Bacteroidota > Hymenobacter)
Derived from the reference map by orthology, which does not show that the pathway is active here.
Class: Metabolism > Glycan biosynthesis and metabolism

O-antigen is a repetitive glycan polymer synthesized as the most variable part in the lipopolysaccharide (LPS) biosynthesis (map00541). Structural diversity of O-antigen repeat units results from genetic diversity as summarized here for completely sequenced Escherichia coli genomes, many of which are for pathogenic strains.

## Genes
* A0257_12055: undecaprenyl-phosphate alpha-N-acetylglucosaminyl 1-phosphate transferase [K02851; EC 2.7.8.33, 2.7.8.35]
